Methionine Metabolism in Comamonas kerstersii 8943
Subsystem of EMBL GEMs Comamonas kerstersii 8943, a genome-scale metabolic model of Comamonas kerstersii 8943. It holds 15 reactions and 13 genes.
The model file names no subsystems; reactions are grouped by the subsystem or pathway that their identifiers have in BiGG, VMH, KEGG or MetaCyc, so a group may be only a fragment of its pathway.

1. Adenosylhomocysteinase, EC 3.3.1.1
   S-Adenosyl-L-homocysteine + H2O <=> Adenosine + L-Homocysteine  (cytosol)
   Genes: ahcY

2. Methionine synthase, EC 2.1.1.13
   5-Methyltetrahydrofolate + L-Homocysteine => H+ + L-Methionine + 5,6,7,8-Tetrahydrofolate  (cytosol)
   Genes: metH

3. Methionine adenosyltransferase, EC 2.5.1.6
   ATP + H2O + L-Methionine => S-Adenosyl-L-methionine + Phosphate + Diphosphate  (cytosol)
   Genes: metK

4. Methionine oxidation (spontaneous)
   Hydrogen peroxide + L-Methionine => H2O + L-Methionine Sulfoxide  (cytosol)
   Genes: none (spontaneous)

5. L-methionine-S-oxide reductase, EC 1.8.4.14
   L-Methionine Sulfoxide + Reduced thioredoxin => H2O + L-Methionine + Oxidized thioredoxin  (cytosol)
   Genes: msrA or (msrA and trxA) or (msrA and trxC)

6. Methionine oxidation 2 (spontaneous)
   Hydrogen peroxide + L-Methionine => H2O + L-methionine-R-sulfoxide  (cytosol)
   Genes: none (spontaneous)

7. L-methionine-R-sulfoxide reductase, EC 1.8.4.14
   L-methionine-R-sulfoxide + Reduced thioredoxin => H2O + L-Methionine + Oxidized thioredoxin  (cytosol)
   Genes: msrA or (trxA and msrB) or (msrB and trxC)

8. METS, EC 2.1.1.13
   5-Methyltetrahydrofolate + L-Homocysteine => L-Methionine + 5,6,7,8-Tetrahydrofolate  (cytosol)
   Genes: metH

9. S-adenosylhomocysteine nucleosidase, EC 3.2.2.9
   S-Adenosyl-L-homocysteine + H2O => Adenine + S-Ribosyl-L-homocysteine  (cytosol)
   Genes: B5M06_RS05920

10. Homoserine O trans acetylase, EC 2.3.1.31
   Acetyl-CoA + L-Homoserine <=> CoA + O Acetyl L homoserine  (cytosol)
   Genes: B5M06_RS11150 or (metW and metX)

11. O acetylhomoserine  thiol  lyase, EC 2.5.1.49
   Hydrogen sulfide + O Acetyl L homoserine => Acetate + H+ + L-Homocysteine  (cytosol)
   Genes: B5M06_RS11150 or B5M06_RS16030

12. Homoserine O-succinyltransferase, EC 2.3.1.46
   L-Homoserine + Succinyl-CoA => CoA + O-Succinyl-L-homoserine  (cytosol)

13. O-succinylhomoserine lyase (L-cysteine), EC 2.5.1.48
   L-Cysteine + O-Succinyl-L-homoserine => L-Cystathionine + H+ + Succinate  (cytosol)
   Genes: B5M06_RS11150

14. Cystathionine b-lyase, EC 4.4.1.8
   L-Cystathionine + H2O => L-Homocysteine + Ammonium + Pyruvate  (cytosol)
   Genes: WP_054065801.1 or B5M06_RS11150

15. O-succinylhomoserine lyase (H2S), EC 2.5.1.48
   Hydrogen sulfide + O-Succinyl-L-homoserine => H+ + L-Homocysteine + Succinate  (cytosol)
   Genes: B5M06_RS11150